Organism: Candidatus Riesia pediculicola USDA. Proteins placed by automatic annotation (unreviewed entries).

Sub-pathway: S-adenosyl-L-methionine from L-methionine
Step 1 of 1: methionine adenosyltransferase (EC 2.5.1.6). Genes: metK (RIEPE_0490, D4G8S0)
  L-methionine + ATP + H2O = S-adenosyl-L-methionine + phosphate + diphosphate [RHEA:21080]

Pathway: S-adenosyl-L-methionine biosynthesis (amino-acid biosynthesis) in Candidatus Riesia pediculicola USDA.
